LPS core biosynthesis in Melaminivora alkalimesophila

Class: Bacterial outer membrane biogenesis. Proteins placed by automatic annotation (unreviewed entries).

Member: lipid IVA 3-deoxy-D-manno-octulosonic acid transferase (EC 2.4.99.12). Genes: DFR36_10414 (A0A317RB14)
  lipid IVA (E. coli) + CMP-3-deoxy-beta-D-manno-octulosonate = alpha-Kdo-(2->6)-lipid IVA (E. coli) + CMP + H(+) [RHEA:28066]
